Polypeptide chain elongation in Kineococcus xinjiangensis

Class: Protein biosynthesis. Proteins placed by automatic annotation (unreviewed entries).

Other members. Genes: efp (CLV92_105125, A0A2S6IPC7)
